223184.29 (emmamglass/ProbioticsAndWomensHealth): Lipoic acid metabolism
Organism: Kocuria marina
3 reactions and 2 genes.
The model file names no subsystems; reactions are grouped by the subsystem or pathway that their identifiers have in BiGG, VMH, KEGG or MetaCyc, so a group may be only a fragment of its pathway.
The model names genes by KEGG entries, such as kii:KocCE7_06420. These are probably homologs, not this organism's own genes.

1. ATP:lipoate adenylyltransferase (rxn15699_c), EC 2.7.7.63
   (R)-Lipoic acid + ATP => PPi + Lipoyl-AMP  (cytosol)
   Genes: kii:KocCE7_06420

2. rxn07585 (rxn07585_c), EC 2.7.7.63
   Lipoyl-AMP + Apoprotein <=> Protein N6-(lipoyl)lysine + AMP + 2 H+  (cytosol)
   Genes: kii:KocCE7_06420

3. octanoyl-[acp]:protein N6-octanoyltransferase (rxn07580_c), EC 2.3.1.181
   Apoprotein + Octanoyl-ACP <=> Protein N6-(octanoyl)lysine + H+ + ACP  (cytosol)
   Genes: kii:KocCE7_07585

Genes: kii:KocCE7_06420, kii:KocCE7_07585